Organism: Glycine max
Source: MapMan bin assignment (MapMan store resource 533)

PAC1-PAC2 chaperone dimer (4):
- LOC100799566 (proteasome assembly chaperone 2)
- LOC100789132 (uncharacterized LOC100789132)
- LOC100783236 (peroxidase 11)
- LOC100812348 (proteasome assembly chaperone 2)

PAC3-PAC4 chaperone dimer (4):
LOC100500240, LOC100799203, LOC100790806, glyma.09g078800

Factor (2):
LOC100500555, LOC100789182

Factor (2):
LOC100814812, LOC100781622

MapMan bin: Protein homeostasis > ubiquitin-proteasome system > 26S proteasome > 20S core particle > assembly
Identifier: 19.2.5.1.3
Parent bin: Protein homeostasis > ubiquitin-proteasome system > 26S proteasome > 20S core particle
Child terms with annotated genes: Protein homeostasis > ubiquitin-proteasome system > 26S proteasome > 20S core particle > assembly > PAC1-PAC2 assembly chaperone dimer (4); Protein homeostasis > ubiquitin-proteasome system > 26S proteasome > 20S core particle > assembly > PAC3-PAC4 assembly chaperone dimer (4); Protein homeostasis > ubiquitin-proteasome system > 26S proteasome > 20S core particle > assembly > assembly factor (UMP1) (2); Protein homeostasis > ubiquitin-proteasome system > 26S proteasome > 20S core particle > assembly > assembly factor (PA200) (2)
